Pathway: Inositol phosphate metabolism - Variibacter gotjawalensis
KEGG pathway vgo00562
Organism: Variibacter gotjawalensis (Prokaryotes > Bacteria > Alphaproteobacteria > Variibacter)
Projected from a reference pathway through KEGG orthologs, so not all of it need apply to this organism.
Class: Metabolism > Carbohydrate metabolism

[Reactions]
1D-myo-Inositol 3-phosphate => myo-Inositol. 1D-myo-Inositol 3-phosphate + H2O <=> myo-Inositol + Orthophosphate (R01187, EC 3.1.3.25). Catalysed by myo-inositol-1(or 4)-monophosphatase: suhB_1 (GJW-30_1_00377), suhB_2 (GJW-30_1_02579).
Inositol 1-phosphate => myo-Inositol. Inositol 1-phosphate + H2O <=> myo-Inositol + Orthophosphate (R01185, EC 3.1.3.25). Catalysed by myo-inositol-1(or 4)-monophosphatase: suhB_1, suhB_2.
Glycerone phosphate => D-Glyceraldehyde 3-phosphate. D-Glyceraldehyde 3-phosphate <=> Glycerone phosphate (R01015, EC 5.3.1.1). Catalysed by triosephosphate isomerase (TIM): tpiA (GJW-30_1_02835).
myo-Inositol 4-phosphate => myo-Inositol. myo-Inositol 4-phosphate + H2O <=> myo-Inositol + Orthophosphate (R01186, EC 3.1.3.25). Catalysed by myo-inositol-1(or 4)-monophosphatase: suhB_1, suhB_2.
